MapMan bin: Photosynthesis > photophosphorylation > photosystem II > repair and reassembly cycle > assembly factor (LQY1)
Species: Glycine max
Database: MapMan bin assignment (PLAZA 5.0)
Identifier: 1.1.1.4.9
Parent bin: Photosynthesis > photophosphorylation > photosystem II > repair and reassembly cycle

Genes assigned to this bin (2):
- LOC100305711 (putative disulfide-isomerase LQY1)
- LOC100815666 (protein disulfide-isomerase LQY1, chloroplastic)
